7-cyano-7-deazaguanine biosynthesis in Streptococcus salivarius K12

Class: Purine metabolism. Proteins placed by automatic annotation (unreviewed entries).

Member: 6-carboxytetrahydropterin synthase (EC 4.1.2.50). Genes: RSSL_01182 (J7TYT5)
  7,8-dihydroneopterin 3'-triphosphate + H2O = 6-carboxy-5,6,7,8-tetrahydropterin + triphosphate + acetaldehyde + 2 H(+) [RHEA:27966]
Member: 7-carboxy-7-deazaguanine synthase (EC 4.3.99.3). Genes: queE (RSSL_01181, J7SIR4)
  6-carboxy-5,6,7,8-tetrahydropterin + H(+) = 7-carboxy-7-carbaguanine + NH4(+) [RHEA:27974]
Member: 7-cyano-7-deazaguanine synthase (EC 6.3.4.20). Genes: queC (RSSL_01183, J7TS34)
  7-carboxy-7-carbaguanine + NH4(+) + 2 ATP = 7-cyano-7-carbaguanine + 2 AMP + 2 diphosphate + 2 H(+) [RHEA:27982]
